L-tryptophan biosynthesis in Planococcus citreus

Class: Amino-acid biosynthesis. Proteins placed by automatic annotation (unreviewed entries).

Sub-pathway: L-tryptophan from chorismate
Step 1 of 5: anthranilate synthase (EC 4.1.3.27). Genes: trpE (DFR62_2629, A0A497YD72)
  chorismate + L-glutamine = anthranilate + pyruvate + L-glutamate + H(+) [RHEA:21732]
Step 2 of 5: anthranilate phosphoribosyltransferase (EC 2.4.2.18). Genes: trpD (DFR62_2841, A0A497YDU0)
  N-(5-phospho-beta-D-ribosyl)anthranilate + diphosphate = 5-phospho-alpha-D-ribose 1-diphosphate + anthranilate [RHEA:11768]
Step 4 of 5: indole-3-glycerol-phosphate synthase (EC 4.1.1.48). Genes: trpC (DFR62_2842, A0A497YDU3)
  1-(2-carboxyphenylamino)-1-deoxy-D-ribulose 5-phosphate + H(+) = (1S,2R)-1-C-(indol-3-yl)glycerol 3-phosphate + CO2 + H2O [RHEA:23476]
Step 5 of 5: tryptophan synthase (EC 4.2.1.20). Genes: trpA (DFR62_2844, A0A497YGW5)
  (1S,2R)-1-C-(indol-3-yl)glycerol 3-phosphate + L-serine = D-glyceraldehyde 3-phosphate + L-tryptophan + H2O [RHEA:10532]
Step 5 of 5: tryptophan synthase (EC 4.2.1.20); phosphoribosylanthranilate isomerase (EC 5.3.1.24). Genes: trpB (DFR62_2843, A0A497YF61)
  (1S,2R)-1-C-(indol-3-yl)glycerol 3-phosphate + L-serine = D-glyceraldehyde 3-phosphate + L-tryptophan + H2O [RHEA:10532]
  N-(5-phospho-beta-D-ribosyl)anthranilate = 1-(2-carboxyphenylamino)-1-deoxy-D-ribulose 5-phosphate [RHEA:21540]
